Molybdopterin biosynthesis in Lentibacillus salicampi

Class: Cofactor biosynthesis. Proteins placed by automatic annotation (unreviewed entries).

Member: molybdopterin molybdotransferase (EC 2.10.1.1). Genes: E4U82_00735 (A0A4Y9AHB2)
  adenylyl-molybdopterin + molybdate = Mo-molybdopterin + AMP + H(+) [RHEA:35047]
Member: GTP 3',8-cyclase (EC 4.1.99.22). Genes: moaA (E4U82_00740, A0A4Y9AF26)
  GTP + AH2 + S-adenosyl-L-methionine = (8S)-3',8-cyclo-7,8-dihydroguanosine 5'-triphosphate + 5'-deoxyadenosine + L-methionine + A + H(+) [RHEA:49576]
Member: cyclic pyranopterin monophosphate synthase (EC 4.6.1.17). Genes: moaC (E4U82_17225, A0A4Y9A8U4)
  (8S)-3',8-cyclo-7,8-dihydroguanosine 5'-triphosphate = cyclic pyranopterin phosphate + diphosphate [RHEA:49580]
Other members. Genes: E4U82_11440 (A0A4Y9A9I5), moaD (E4U82_06420, A0A4Y9ACZ3)
